Pathway: Other glycan degradation - Xanthomonas oryzae pv. oryzicola BLS256
KEGG pathway xor00511
Organism: Xanthomonas oryzae pv. oryzicola BLS256 (Prokaryotes > Bacteria > other Gammaproteobacteria > Xanthomonas)
Genes are placed on KEGG's reference pathway by orthology. The organism may not use every step.
Class: Metabolism > Glycan biosynthesis and metabolism

Genes
* XOC_0755: beta-galactosidase [K01190; EC 3.2.1.23]
* XOC_3201: beta-galactosidase [K01190; EC 3.2.1.23]
* XOC_3259: beta-hexosaminidase [K12373; EC 3.2.1.52]
* XOC_3260: beta-mannosidase [K01192; EC 3.2.1.25]
* XOC_3203: F5-8 type C domain protein [K01206; EC 3.2.1.51]
* XOC_3257: alpha-L-fucosidase [K01206; EC 3.2.1.51]
* XOC_2159: hypothetical protein [K15923; EC 3.2.1.51]
* aga (XOC_3281): N(4)-(Beta-N-acetylglucosaminyl)-L-asparaginase (Glycosylasparaginase) (Aspartylglucosaminidase) [K01444; EC 3.5.1.26]
